Glutathione metabolism in Cerasicoccus arenae

Class: Sulfur metabolism. Proteins placed by automatic annotation (unreviewed entries).

Member: glutathione gamma-glutamate hydrolase (EC 3.4.19.13); gamma-glutamyltransferase (EC 2.3.2.2). Genes: ggt (GCM10007047_01710, A0A8J3DEB0), GCM10007047_01640 (A0A8J3GBF9)
  glutathione + H2O = L-cysteinylglycine + L-glutamate [RHEA:28807]
  an S-substituted glutathione + H2O = an S-substituted L-cysteinylglycine + L-glutamate [RHEA:59468]
  an N-terminal (5-L-glutamyl)-[peptide] + an alpha-amino acid = 5-L-glutamyl amino acid + an N-terminal L-alpha-aminoacyl-[peptide] [RHEA:23904]
